A KEGG organism pathway
Organism: Candidatus Brocadia sp. Ega_18-Q3-R5-49_MAXAC.112v2 (Prokaryotes > Bacteria > Planctomycetota > Brocadia)
The steps and any description are KEGG's general ones. This genome's genes are matched to them by orthology.

[Reaction sequence 1]
1. L-Glutamate => L-Glutamyl 5-phosphate. ATP + L-Glutamate <=> ADP + L-Glutamyl 5-phosphate (R00239, EC 2.7.2.11). Catalysed by glutamate 5-kinase: proB (IPI25_09735).
2. L-Glutamyl 5-phosphate => L-Glutamate 5-semialdehyde. L-Glutamate 5-semialdehyde + Orthophosphate + NADP+ <=> L-Glutamyl 5-phosphate + NADPH + H+ (R03313, EC 1.2.1.41). Catalysed by glutamate-5-semialdehyde dehydrogenase: IPI25_06760.
3. L-Glutamate 5-semialdehyde <=> (S)-1-Pyrroline-5-carboxylate. L-Glutamate 5-semialdehyde <=> (S)-1-Pyrroline-5-carboxylate + H2O (R03314). Non-enzymatic.
4. (S)-1-Pyrroline-5-carboxylate <=> L-Proline. L-Proline + NADP+ <=> (S)-1-Pyrroline-5-carboxylate + NADPH + H+ (R01251, EC 1.5.1.2). Catalysed by pyrroline-5-carboxylate reductase: proC (IPI25_06735).

[Further reactions]
L-Arginine => Agmatine. L-Arginine <=> Agmatine + CO2 (R00566, EC 4.1.1.19). Catalysed by arginine decarboxylase: IPI25_11340.
(S)-1-Pyrroline-5-carboxylate <=> L-Proline. L-Proline + NAD+ <=> (S)-1-Pyrroline-5-carboxylate + NADH + H+ (R01248, EC 1.5.1.2). Catalysed by pyrroline-5-carboxylate reductase: proC.
N1-(3-Aminopropyl)agmatine => Urea + Spermidine. N1-(3-Aminopropyl)agmatine + H2O <=> Spermidine + Urea (R10347, EC 3.5.3.24). Catalysed by N1-aminopropylagmatine ureohydrolase: speB (IPI25_04960).
L-1-Pyrroline-3-hydroxy-5-carboxylate => Hydroxyproline. Hydroxyproline + NAD+ <=> L-1-Pyrroline-3-hydroxy-5-carboxylate + NADH + H+ (R03291, EC 1.5.1.2). Catalysed by pyrroline-5-carboxylate reductase: proC.
L-1-Pyrroline-3-hydroxy-5-carboxylate => Hydroxyproline. Hydroxyproline + NADP+ <=> L-1-Pyrroline-3-hydroxy-5-carboxylate + NADPH + H+ (R03293, EC 1.5.1.2). Catalysed by pyrroline-5-carboxylate reductase: proC.
L-erythro-4-Hydroxyglutamate => (4R)-4-Hydroxy-2-oxoglutarate. L-erythro-4-Hydroxyglutamate + 2-Oxoglutarate <=> (4R)-4-Hydroxy-2-oxoglutarate + L-Glutamate (R05052, EC 2.6.1.1). Catalysed by aspartate aminotransferase: IPI25_06955, IPI25_12640.

This pathway is Arginine and proline metabolism - Candidatus Brocadia sp. Ega_18-Q3-R5-49_MAXAC.112v2.
KEGG pathway broc00330
Class: Metabolism > Amino acid metabolism

[Modules complete in this genome]
Proline biosynthesis, glutamate => proline (M00015)
